# Protein biosynthesis > ribosome biogenesis > large ribosomal subunit (LSU) > LSU processome > pre-60S ribosomal subunit nuclear assembly > assembly factor (NLE)

Organism: Saccharum spontaneum
Source: MapMan bin assignment (PLAZA 5.0)

Genes assigned to this bin (2):
- Sspon.07G0000480-3D
- Sspon.07G0000480-1A

Identifier: 17.1.2.2.1.12
Parent bin: Protein biosynthesis > ribosome biogenesis > large ribosomal subunit (LSU) > LSU processome > pre-60S ribosomal subunit nuclear assembly
